A KEGG organism pathway
Organism: Acinetobacter defluvii (Prokaryotes > Bacteria > other Gammaproteobacteria > Acinetobacter)
Genes are placed on KEGG's reference pathway by orthology. The organism may not use every step.

Reaction sequence 1
1) Benzoate => (1R,6S)-1,6-Dihydroxycyclohexa-2,4-diene-1-carboxylate. Benzoate + NADH + H+ + Oxygen <=> (1R,6S)-1,6-Dihydroxycyclohexa-2,4-diene-1-carboxylate + NAD+ (R05621, EC 1.14.12.10). Catalysed by benzoate/toluate 1,2-dioxygenase subunit alpha: benA (DJ533_10805); benzoate/toluate 1,2-dioxygenase subunit beta: benB (DJ533_10810); benzoate/toluate 1,2-dioxygenase reductase component: DJ533_10815.
2) (1R,6S)-1,6-Dihydroxycyclohexa-2,4-diene-1-carboxylate => Catechol. (1R,6S)-1,6-Dihydroxycyclohexa-2,4-diene-1-carboxylate + NAD+ <=> Catechol + NADH + CO2 + H+ (R00813, EC 1.3.1.25). Catalysed by dihydroxycyclohexadiene carboxylate dehydrogenase: DJ533_10820.
3) New starting compound: Toluate => cis-1,2-Dihydroxy-4-methylcyclohexa-3,5-diene-1-carboxylate. Toluate + Oxygen + NADH + H+ <=> cis-1,2-Dihydroxy-4-methylcyclohexa-3,5-diene-1-carboxylate + NAD+ (R05290, EC 1.14.12.-). Catalysed by benzoate/toluate 1,2-dioxygenase subunit alpha: benA; benzoate/toluate 1,2-dioxygenase subunit beta: benB; benzoate/toluate 1,2-dioxygenase reductase component: DJ533_10815.
4) cis-1,2-Dihydroxy-4-methylcyclohexa-3,5-diene-1-carboxylate => 4-Methylcatechol. cis-1,2-Dihydroxy-4-methylcyclohexa-3,5-diene-1-carboxylate + NAD+ <=> 4-Methylcatechol + CO2 + NADH + H+ (R05292, EC 1.3.1.67). Catalysed by dihydroxycyclohexadiene carboxylate dehydrogenase: DJ533_10820.
5) New starting compound: o-Toluate => 1,2-Dihydroxy-6-methylcyclohexa-3,5-dienecarboxylate. o-Toluate + Oxygen + NADH + H+ <=> 1,2-Dihydroxy-6-methylcyclohexa-3,5-dienecarboxylate + NAD+ (R05428, EC 1.14.12.-). Catalysed by benzoate/toluate 1,2-dioxygenase subunit alpha: benA; benzoate/toluate 1,2-dioxygenase subunit beta: benB; benzoate/toluate 1,2-dioxygenase reductase component: DJ533_10815.
6) 1,2-Dihydroxy-6-methylcyclohexa-3,5-dienecarboxylate => 2,3-Dihydroxytoluene. 1,2-Dihydroxy-6-methylcyclohexa-3,5-dienecarboxylate + NAD+ <=> 2,3-Dihydroxytoluene + NADH + CO2 + H+ (R05314, EC 1.3.1.68). Catalysed by dihydroxycyclohexadiene carboxylate dehydrogenase: DJ533_10820.
7) New starting compound: m-Methylbenzoate => 1,6-Dihydroxy-5-methylcyclohexa-2,4-dienecarboxylate. m-Methylbenzoate + NADH + Oxygen + H+ <=> 1,6-Dihydroxy-5-methylcyclohexa-2,4-dienecarboxylate + NAD+ (R05665, EC 1.14.12.-). Catalysed by benzoate/toluate 1,2-dioxygenase subunit alpha: benA; benzoate/toluate 1,2-dioxygenase subunit beta: benB; benzoate/toluate 1,2-dioxygenase reductase component: DJ533_10815.
8) 1,6-Dihydroxy-5-methylcyclohexa-2,4-dienecarboxylate => 2,3-Dihydroxytoluene. 1,6-Dihydroxy-5-methylcyclohexa-2,4-dienecarboxylate + NAD+ <=> 2,3-Dihydroxytoluene + CO2 + NADH + H+ (R05309, EC 1.3.1.-). Catalysed by dihydroxycyclohexadiene carboxylate dehydrogenase: DJ533_10820.

Further reactions
4-Methylbenzyl alcohol => p-Tolualdehyde. 4-Methylbenzyl alcohol + NAD+ <=> p-Tolualdehyde + NADH + H+ (R05282, EC 1.1.1.90). Catalysed by aryl-alcohol dehydrogenase: DJ533_01710, DJ533_02065.
2-Methylbenzyl alcohol => 2-Methylbenzaldehyde. 2-Methylbenzyl alcohol + NAD+ <=> 2-Methylbenzaldehyde + NADH + H+ (R05348, EC 1.1.1.90). Catalysed by aryl-alcohol dehydrogenase: DJ533_01710, DJ533_02065.
3-Methylbenzyl alcohol => 3-Methylbenzaldehyde. 3-Methylbenzyl alcohol + NAD+ <=> 3-Methylbenzaldehyde + NADH + H+ (R05347, EC 1.1.1.90). Catalysed by aryl-alcohol dehydrogenase: DJ533_01710, DJ533_02065.
2-Hydroxy-2,4-pentadienoate => 4-Hydroxy-2-oxopentanoate. 2-Hydroxy-2,4-pentadienoate + H2O <=> 4-Hydroxy-2-oxopentanoate (R02601, EC 4.2.1.80). Catalysed by 2-keto-4-pentenoate hydratase: DJ533_01790, mhpD (DJ533_16970).
4-Hydroxy-2-oxopentanoate => Pyruvate + Acetaldehyde. Acetaldehyde + Pyruvate <=> 4-Hydroxy-2-oxopentanoate (R00750, EC 4.1.3.39). Catalysed by 4-hydroxy 2-oxovalerate aldolase: dmpG (DJ533_01780); 4-hydroxy-2-oxovalerate/4-hydroxy-2-oxohexanoate aldolase: dmpG (DJ533_16960).
Acetaldehyde <=> Acetyl-CoA. Acetaldehyde + CoA + NAD+ <=> Acetyl-CoA + NADH + H+ (R00228, EC 1.2.1.10). Catalysed by acetaldehyde dehydrogenase: DJ533_01785; acetaldehyde/propanal dehydrogenase: DJ533_16965.
4-Methylcatechol => 2-Hydroxy-5-methyl-cis,cis-muconic semialdehyde. 4-Methylcatechol + Oxygen <=> 2-Hydroxy-5-methyl-cis,cis-muconic semialdehyde (R05295, EC 1.13.11.2). Catalysed by catechol 2,3-dioxygenase: DJ533_01805.
2-Hydroxy-5-methyl-cis,cis-muconic semialdehyde => 2-Hydroxy-cis-hex-2,4-dienoate. 2-Hydroxy-5-methyl-cis,cis-muconic semialdehyde + H2O <=> Formate + 2-Hydroxy-cis-hex-2,4-dienoate (R05865, EC 3.7.1.9). Catalysed by 2-hydroxymuconate-semialdehyde hydrolase: DJ533_01800, DJ533_16950.
4-Hydroxy-2-oxohexanoic acid => Pyruvate + Propanal. Propanal + Pyruvate <=> 4-Hydroxy-2-oxohexanoic acid (R05298, EC 4.1.3.43). Catalysed by 4-hydroxy-2-oxovalerate/4-hydroxy-2-oxohexanoate aldolase: dmpG.
Propanal <=> Propanoyl-CoA. Propanal + NAD+ + CoA <=> Propanoyl-CoA + NADH + H+ (R09097, EC 1.2.1.87). Catalysed by acetaldehyde/propanal dehydrogenase: DJ533_16965.
Toluate => cis-1,2-Dihydroxy-4-methylcyclohexa-3,5-diene-1-carboxylate. Toluate + Oxygen + NADPH + H+ <=> cis-1,2-Dihydroxy-4-methylcyclohexa-3,5-diene-1-carboxylate + NADP+ (R05291, EC 1.14.12.-). Catalysed by benzoate/toluate 1,2-dioxygenase subunit alpha: benA; benzoate/toluate 1,2-dioxygenase subunit beta: benB; benzoate/toluate 1,2-dioxygenase reductase component: DJ533_10815.
cis-1,2-Dihydroxy-4-methylcyclohexa-3,5-diene-1-carboxylate => 4-Methylcatechol. cis-1,2-Dihydroxy-4-methylcyclohexa-3,5-diene-1-carboxylate + NADP+ <=> 4-Methylcatechol + CO2 + NADPH + H+ (R05293, EC 1.3.1.67). Catalysed by dihydroxycyclohexadiene carboxylate dehydrogenase: DJ533_10820.
2,3-Dihydroxytoluene => 2-Hydroxy-6-keto-2,4-heptadienoate. 2,3-Dihydroxytoluene + Oxygen <=> 2-Hydroxy-6-keto-2,4-heptadienoate (R04089, EC 1.13.11.2). Catalysed by catechol 2,3-dioxygenase: DJ533_01805.

Name of this pathway: Xylene degradation - Acinetobacter defluvii
KEGG pathway adv00622
Class: Metabolism > Xenobiotics biodegradation and metabolism

Modules complete in this genome
Benzoate degradation, benzoate => catechol / methylbenzoate => methylcatechol (M00551)
Catechol meta-cleavage, catechol => acetyl-CoA / 4-methylcatechol => propanoyl-CoA (M00569)
